Glutathione metabolism - Streptococcus lingualis
KEGG pathway slin00480
Organism: Streptococcus lingualis (Prokaryotes > Bacteria > Bacilli > Streptococcus)
Derived from the reference map by orthology, which does not show that the pathway is active here.
Only part of this genome's gene assignments is listed here.
Class: Metabolism > Metabolism of other amino acids

## Reactions
NADPH + Glutathione disulfide => NADP+ + Glutathione. 2 Glutathione + NADP+ <=> Glutathione disulfide + NADPH + H+ (R00115, EC 1.8.1.7). Catalysed by glutathione reductase (NADPH): gorA (SM123_03940).
Glutathione => Glutathione disulfide. Hydrogen peroxide + 2 Glutathione <=> Glutathione disulfide + 2 H2O (R00274, EC 1.11.1.9). Catalysed by glutathione peroxidase: SM123_04270.
NADP+ => NADPH. 6-Phospho-D-gluconate + NADP+ <=> D-Ribulose 5-phosphate + CO2 + NADPH + H+ (R01528, EC 1.1.1.44). Catalysed by 6-phosphogluconate dehydrogenase: gndA (SM123_02915).
NADP+ => NADPH. beta-D-Glucose 6-phosphate + NADP+ <=> D-Glucono-1,5-lactone 6-phosphate + NADPH + H+ (R02736, EC 1.1.1.363, 1.1.1.49). Catalysed by glucose-6-phosphate 1-dehydrogenase: zwf (SM123_03830).
